# Lipid metabolism > fatty acid biosynthesis > endoplasmic reticulum-localized fatty acid elongase (FAE) system > fatty acid elongation complex > condensing enzyme activities

Organism: Musa acuminata
Source: MapMan bin assignment (PLAZA 5.0)

Lipid metabolism > fatty acid biosynthesis > endoplasmic reticulum-localized fatty acid elongase (FAE) system > fatty acid elongation complex > condensing enzyme activities > 3-ketoacyl-CoA synthase (KCS) (28):
Ma00_g00260 Ma01_g04650 Ma01_g13760 Ma02_g10860 Ma02_g23450 Ma03_g01910 Ma03_g02070 Ma03_g07350 Ma04_g02980 Ma04_g08880 Ma04_g22350 Ma04_g24510 Ma04_g32180 Ma05_g05620 Ma05_g08790 Ma05_g11040 Ma06_g13200 Ma06_g25850 Ma06_g29040 Ma06_g38540 Ma07_g08400 Ma08_g04050 Ma08_g31370 Ma09_g06710 Ma10_g00140
Ma10_g17470 Ma10_g18030 Ma10_g28390

Lipid metabolism > fatty acid biosynthesis > endoplasmic reticulum-localized fatty acid elongase (FAE) system > fatty acid elongation complex > condensing enzyme activities > condensing enzyme (ELO) (4):
Ma02_g15090, Ma03_g01680, Ma08_g17660, Ma09_g26890

Identifier: 5.1.6.1.4
Parent bin: Lipid metabolism > fatty acid biosynthesis > endoplasmic reticulum-localized fatty acid elongase (FAE) system > fatty acid elongation complex
Child terms with annotated genes: Lipid metabolism > fatty acid biosynthesis > endoplasmic reticulum-localized fatty acid elongase (FAE) system > fatty acid elongation complex > condensing enzyme activities > 3-ketoacyl-CoA synthase (KCS) (28); Lipid metabolism > fatty acid biosynthesis > endoplasmic reticulum-localized fatty acid elongase (FAE) system > fatty acid elongation complex > condensing enzyme activities > condensing enzyme (ELO) (4)
